# Cysteine and methionine metabolism - Bacteroides mucinivorans CG01
KEGG pathway bmuc00270
Organism: Bacteroides mucinivorans CG01
The steps and any description are KEGG's general ones. This genome's genes are matched to them by orthology.
Only part of this genome's gene assignments is listed here.
Class: Metabolism > Amino acid metabolism

Methionine degradation (module M00035, partly present):
(1) L-Methionine => S-Adenosyl-L-methionine. Orthophosphate + Diphosphate + S-Adenosyl-L-methionine <=> ATP + L-Methionine + H2O (R00177, EC 2.5.1.6). Catalysed by S-adenosylmethionine synthetase: metK (VCM39_22080).
(2) S-Adenosyl-L-methionine => S-Adenosyl-L-homocysteine. Reaction R04858.
(3) S-Adenosyl-L-homocysteine => L-Homocysteine. S-Adenosyl-L-homocysteine + H2O <=> Adenosine + L-Homocysteine (R00192, EC 3.13.2.1). Catalysed by adenosylhomocysteinase: ahcY (VCM39_01270).
(4) L-Serine + L-Homocysteine => L-Cystathionine. Reaction R01290.

Further reactions:
L-Aspartate => 4-Phospho-L-aspartate. ATP + L-Aspartate <=> ADP + 4-Phospho-L-aspartate (R00480, EC 2.7.2.4). Catalysed by bifunctional aspartokinase / homoserine dehydrogenase 1: thrA (VCM39_18915).
L-Aspartate 4-semialdehyde <=> L-Homoserine. L-Homoserine + NAD+ <=> L-Aspartate 4-semialdehyde + NADH + H+ (R01773, EC 1.1.1.3). Catalysed by bifunctional aspartokinase / homoserine dehydrogenase 1: thrA.
L-Aspartate 4-semialdehyde <=> L-Homoserine. L-Homoserine + NADP+ <=> L-Aspartate 4-semialdehyde + NADPH + H+ (R01775, EC 1.1.1.3). Catalysed by bifunctional aspartokinase / homoserine dehydrogenase 1: thrA.
L-Serine <=> O-Acetyl-L-serine. L-Serine + Acetyl-CoA <=> O-Acetyl-L-serine + CoA (R00586, EC 2.3.1.30). Catalysed by serine O-acetyltransferase: epsC (VCM39_21905).
O-Phospho-L-serine <=> 3-Phosphonooxypyruvate. O-Phospho-L-serine + 2-Oxoglutarate <=> 3-Phosphonooxypyruvate + L-Glutamate (R04173, EC 2.6.1.52). Catalysed by phosphoserine aminotransferase: serC (VCM39_11105).
